# Protein homeostasis > ubiquitin-proteasome system > 26S proteasome > regulation

Organism: Medicago truncatula
Source: MapMan bin assignment (PLAZA 5.0)

Protein homeostasis > ubiquitin-proteasome system > 26S proteasome > regulation > regulatory protein (PTRE1) (1):
Medtr7g065120

Identifier: 19.2.5.3
Parent bin: Protein homeostasis > ubiquitin-proteasome system > 26S proteasome
Child terms with annotated genes: Protein homeostasis > ubiquitin-proteasome system > 26S proteasome > regulation > regulatory protein (PTRE1) (1)
